A KEGG organism pathway
Organism: Staphylococcus gallinarum (Prokaryotes > Bacteria > Bacilli > Staphylococcus)
Genes are placed on KEGG's reference pathway by orthology. The organism may not use every step.

[Reactions]
* Succinate + Quinone => Fumarate + Hydroquinone. Quinone + Succinate <=> Hydroquinone + Fumarate (R02164, EC 1.3.5.1). Catalysed by succinate dehydrogenase flavoprotein subunit: sdhA (K3U27_03295); succinate dehydrogenase iron-sulfur subunit: sdhB (K3U27_03300); succinate dehydrogenase cytochrome b subunit: K3U27_03290.

[Other genes on the map]
* K3U27_02350: NADH:quinone reductase (non-electrogenic) [K03885; EC 1.6.5.9]
* K3U27_02365: NADH:quinone reductase (non-electrogenic) [K03885; EC 1.6.5.9]
* qoxD (K3U27_02875): cytochrome aa3 quinol oxidase subunit IV [K02829; EC 7.1.1.5]
* qoxC (K3U27_02880): cytochrome aa3 quinol oxidase subunit III [K02828; EC 7.1.1.5]
* qoxB (K3U27_02885): cytochrome aa3 quinol oxidase subunit I [K02827; EC 7.1.1.5]
* qoxA (K3U27_02890): cytochrome aa3 quinol oxidase subunit II [K02826; EC 7.1.1.5]
* K3U27_03015: cytochrome bd ubiquinol oxidase subunit I [K00425; EC 7.1.1.7]
* K3U27_03020: cytochrome bd ubiquinol oxidase subunit II [K00426; EC 7.1.1.7]
* K3U27_03165: heme a synthase [K02259; EC 1.17.99.9]
* cyoE (K3U27_03170): heme o synthase [K02257; EC 2.5.1.141]
* K3U27_08495: polyphosphate kinase [K00937; EC 2.7.4.1]
* K3U27_12535: manganese-dependent inorganic pyrophosphatase [K15986; EC 3.6.1.1]
* K3U27_13000: F-type H+-transporting ATPase subunit epsilon [K02114]
* atpD (K3U27_13005): F0F1 ATP synthase subunit beta [K02112; EC 7.1.2.2, 7.2.2.1]
* K3U27_13010: F-type H+-transporting ATPase subunit gamma [K02115]
* atpA (K3U27_13015): F0F1 ATP synthase subunit alpha [K02111; EC 7.1.2.2, 7.2.2.1]
* K3U27_13020: F-type H+-transporting ATPase subunit delta [K02113]
* K3U27_13025: F-type H+-transporting ATPase subunit b [K02109]
* atpE (K3U27_13030): F0F1 ATP synthase subunit C [K02110]
* atpB (K3U27_13035): F0F1 ATP synthase subunit A [K02108]

[Compounds on the reference map, across all species]
H2O; ATP; NAD+; NADH; Oxygen; ADP; Orthophosphate; Diphosphate; Succinate; H+; Fumarate; Triphosphate

The pathway described above: Oxidative phosphorylation - Staphylococcus gallinarum
KEGG pathway sgai00190
Class: Metabolism > Energy metabolism

[Modules complete in this genome]
* Cytochrome aa3-600 menaquinol oxidase (M00416)
* F-type ATPase, prokaryotes and chloroplasts (M00157)
